Biosynthesis of various plant secondary metabolites - Geomonas paludis
KEGG pathway gpl00999
Organism: Geomonas paludis (Prokaryotes > Bacteria > Thermodesulfobacteriota > Geomonas)
Projected from a reference pathway through KEGG orthologs, so not all of it need apply to this organism.
Class: Metabolism > Biosynthesis of other secondary metabolites

[Reactions]
* L-Methionine => S-Adenosyl-L-methionine. Orthophosphate + Diphosphate + S-Adenosyl-L-methionine <=> ATP + L-Methionine + H2O (R00177, EC 2.5.1.6). Catalysed by S-adenosylmethionine synthetase: metK (M1B72_06425), M1B72_16605.
* 3-Dehydroshikimate => 3,5-Dehydroshikimate. 3-Dehydroshikimate + NADP+ <=> 3,5-Dehydroshikimate + NADPH + H+ (R12885, EC 1.1.1.25). Catalysed by shikimate dehydrogenase: M1B72_13175.
